EMBL GEMs Dechloromonas denitrificans ATCC BAA 841: Glutamate metabolism
Organism: Dechloromonas denitrificans ATCC BAA 841
5 reactions and 6 genes.
The model file names no subsystems; reactions are grouped by the subsystem or pathway that their identifiers have in BiGG, VMH, KEGG or MetaCyc, so a group may be only a fragment of its pathway.

1. Glutamine synthetase (GLNS), EC 6.3.1.2
   ATP + L-Glutamate + Ammonium → ADP + L-Glutamine + H+ + Phosphate  (cytosol)
   Genes: WP_066887314.1

2. Glutaminase (GLUN), EC 6.3.5.5
   L-Glutamine + H2O → L-Glutamate + Ammonium  (cytosol)
   Genes: WP_083518327.1

3. Glutamate dehydrogenase  NAD (GLUDxi), EC 1.4.1.4
   L-Glutamate + H2O + Nicotinamide adenine dinucleotide → 2-Oxoglutarate + H+ + Nicotinamide adenine dinucleotide - reduced + Ammonium  (cytosol)
   Genes: WP_066882874.1 or WP_066885513.1

4. Glutamate dehydrogenase (NADP) (GLUDy), EC 1.4.1.4
   L-Glutamate + H2O + Nicotinamide adenine dinucleotide phosphate ⇌ 2-Oxoglutarate + H+ + Nicotinamide adenine dinucleotide phosphate - reduced + Ammonium  (cytosol)
   Genes: WP_066882874.1 or WP_066885513.1

5. Glutamate synthase (NADPH) (GLUSy), EC 1.4.1.13
   2-Oxoglutarate + L-Glutamine + H+ + Nicotinamide adenine dinucleotide phosphate - reduced → 2 L-Glutamate + Nicotinamide adenine dinucleotide phosphate  (cytosol)
   Genes: WP_066880899.1 and WP_066880901.1